# Thiamine metabolism - Thermosynechococcus sp. NK55
KEGG pathway thn00730
Organism: Thermosynechococcus sp. NK55 (Prokaryotes > Bacteria > Cyanobacteriota > Thermosynechococcus)
Derived from the reference map by orthology, which does not show that the pathway is active here.
Class: Metabolism > Metabolism of cofactors and vitamins

[Thiamine biosynthesis, prokaryotes, AIR (+ DXP/glycine) => TMP/TPP (module M00895, partly present)]
1. Sulfur-carrier protein => Adenylyl-[sulfur-carrier protein]. Reaction R07459. No gene is listed for this step.
2. Adenylyl-[sulfur-carrier protein] => Thiocarboxy-[sulfur-carrier protein]. Reaction R07461. No gene is listed for this step.
3. New starting compound: Glycine => Iminoglycine. Glycine + Oxygen <=> Iminoglycine + Hydrogen peroxide (R07463, EC 1.4.3.19). Catalysed by glycine oxidase: thiO (NK55_08750).
4. 1-Deoxy-D-xylulose 5-phosphate + Iminoglycine + Thiocarboxy-[sulfur-carrier protein] => 2-[(2R,5Z)-2-Carboxy-4-methylthiazol-5(2H)-ylidene]ethyl phosphate. 1-Deoxy-D-xylulose 5-phosphate + Iminoglycine + Thiocarboxy-[sulfur-carrier protein] <=> 2-[(2R,5Z)-2-Carboxy-4-methylthiazol-5(2H)-ylidene]ethyl phosphate + Sulfur-carrier protein + 2 H2O (R10247, EC 2.8.1.10). Catalysed by thiazole synthase: thiG (NK55_09540).
5. 2-[(2R,5Z)-2-Carboxy-4-methylthiazol-5(2H)-ylidene]ethyl phosphate => 2-(2-Carboxy-4-methylthiazol-5-yl)ethyl phosphate. Reaction R09977. No gene is listed for this step.
6. New starting compound: Aminoimidazole ribotide => 4-Amino-2-methyl-5-(phosphooxymethyl)pyrimidine. Aminoimidazole ribotide + S-Adenosyl-L-methionine <=> 4-Amino-2-methyl-5-(phosphooxymethyl)pyrimidine + 5'-Deoxyadenosine + L-Methionine + Formate + CO (R03472, EC 4.1.99.17). Catalysed by phosphomethylpyrimidine synthase: thiC (NK55_00395).
7. 4-Amino-2-methyl-5-(phosphooxymethyl)pyrimidine => 4-Amino-5-hydroxymethyl-2-methylpyrimidine diphosphate. Reaction R04509. No gene is listed for this step.
8. 4-Amino-5-hydroxymethyl-2-methylpyrimidine diphosphate + 2-(2-Carboxy-4-methylthiazol-5-yl)ethyl phosphate => Thiamin monophosphate. 4-Amino-5-hydroxymethyl-2-methylpyrimidine diphosphate + 2-(2-Carboxy-4-methylthiazol-5-yl)ethyl phosphate <=> Thiamin monophosphate + Diphosphate + CO2 (R10712, EC 2.5.1.3). Catalysed by thiamine-phosphate pyrophosphorylase: thiE (NK55_06430).
9. Thiamin monophosphate => Thiamin diphosphate. ATP + Thiamin monophosphate <=> ADP + Thiamin diphosphate (R00617, EC 2.7.4.16). Catalysed by thiamine-monophosphate kinase: thiL (NK55_08765).

[Further reactions]
Thiamin monophosphate => Thiamine. Thiamin monophosphate + H2O <=> Thiamine + Orthophosphate (R02135, EC 3.1.3.100). Catalysed by ribosome biogenesis GTPase / thiamine phosphate phosphatase: engC (NK55_11500).
4-Amino-5-hydroxymethyl-2-methylpyrimidine diphosphate + 4-Methyl-5-(2-phosphooxyethyl)thiazole => Thiamin monophosphate. 4-Amino-5-hydroxymethyl-2-methylpyrimidine diphosphate + 4-Methyl-5-(2-phosphooxyethyl)thiazole <=> Diphosphate + Thiamin monophosphate (R03223, EC 2.5.1.3). Catalysed by thiamine-phosphate pyrophosphorylase: thiE.
Thiamin diphosphate => Thiamin monophosphate. Thiamin diphosphate + H2O <=> Thiamin monophosphate + Orthophosphate (R00615, EC 3.6.1.-). Catalysed by ribosome biogenesis GTPase / thiamine phosphate phosphatase: engC.
Thiamin diphosphate => Thiamin triphosphate. Thiamin diphosphate + ADP <=> Thiamin triphosphate + AMP (R11319, EC 2.7.4.3). Catalysed by adenylate kinase: adk (NK55_09715).
D-Glyceraldehyde 3-phosphate + Pyruvate => 1-Deoxy-D-xylulose 5-phosphate. Pyruvate + D-Glyceraldehyde 3-phosphate <=> 1-Deoxy-D-xylulose 5-phosphate + CO2 (R05636, EC 2.2.1.7). Catalysed by 1-deoxy-D-xylulose-5-phosphate synthase: dxs (NK55_01580).
[Enzyme]-cysteine + L-Cysteine => [Enzyme]-S-sulfanylcysteine. [Enzyme]-cysteine + L-Cysteine <=> [Enzyme]-S-sulfanylcysteine + L-Alanine (R07460, EC 2.8.1.7). Catalysed by cysteine desulfurase: iscS1 (NK55_09790), iscS2 (NK55_11140).
